Organism: Caenorhabditis elegans

## Reactions catalysed
Glucose 6-phosphate => Myo-inositol 1-phosphate
Glucose 6-phosphate => 1D-myo-Inositol 3-phosphate

Enzyme or complex: Inositol-3-phosphate synthase 1 (INOsitol-3-phosphate Synthase, inos-1, UniProt G5ED01)